Organism: Manihot esculenta
Source: MapMan bin assignment (MapMan store resource 540)

N-terminal myristoylation (2):
- LOC110603502 (glycylpeptide N-tetradecanoyltransferase 1)
- LOC110613821 (glycylpeptide N-tetradecanoyltransferase 1)

Cys-linked prenylation (6):
LOC110605974 LOC110605314 LOC110628401 LOC110625254 LOC110613490 LOC110605789

Cys-linked S-acylation (38):
- LOC110599685 (protein S-acyltransferase 24)
- LOC110606625 (protein S-acyltransferase 8)
- LOC110609263 (protein S-acyltransferase 8)
- LOC110609529 (probable protein S-acyltransferase 14)
- LOC110610778 (acyl-protein thioesterase 2)
- LOC110611319 (protein S-acyltransferase 10)
- LOC110612836 (acyl-protein thioesterase 2)
- LOC110612989 (probable protein S-acyltransferase 7)
- LOC110613923 (probable protein S-acyltransferase 1)
- LOC110614307 (probable protein S-acyltransferase 14)
- LOC110615142 (palmitoyl-protein thioesterase 1)
- LOC110615270 (probable protein S-acyltransferase 12)
- LOC110615636 (probable protein S-acyltransferase 22)
- LOC110615977 (protein S-acyltransferase 21)
- LOC110616192 (probable protein S-acyltransferase 14)
- LOC110617435 (probable protein S-acyltransferase 7)
- LOC110617462 (protein S-acyltransferase 24)
- LOC110617518 (acyl-protein thioesterase 2)
- LOC110619242 (probable protein S-acyltransferase 23)
- LOC110620149 (probable protein S-acyltransferase 17)
- LOC110621063 (probable protein S-acyltransferase 16)
- LOC110621448 (probable protein S-acyltransferase 1)
- LOC110622234 (probable protein S-acyltransferase 6)
- LOC110622781 (probable protein S-acyltransferase 4)
- LOC110622886 (protein S-acyltransferase 18)
- LOC110622936 (probable protein S-acyltransferase 19)
- LOC110624006 (probable protein S-acyltransferase 15)
- LOC110625177 (probable protein S-acyltransferase 22)
- LOC110625776 (acyl-protein thioesterase 2)
- LOC110626622 (protein S-acyltransferase 11)
- LOC110627382 (protein S-acyltransferase 8)
- LOC110628510 (probable protein S-acyltransferase 14)
- LOC110629186 (probable protein S-acyltransferase 1)
- LOC110629331 (palmitoyl-protein thioesterase 1)
- LOC110630675 (probable protein S-acyltransferase 7)
- manes.02g206900
- manes.02g207200
- manes.11g080500

Glycophosphatidylinositol (GPI) anchor addition (22):
- LOC110602685 (mannosyltransferase APTG1)
- LOC110603872 (phosphatidylinositol-glycan biosynthesis class X protein)
- LOC110604310 (phosphatidylinositol N-acetylglucosaminyltransferase subunit C)
- LOC110605003 (GPI mannosyltransferase 2)
- LOC110605388 (glycosylphosphatidylinositol anchor attachment 1 protein)
- LOC110605390 (GPI ethanolamine phosphate transferase 1)
- LOC110607595 (phosphatidylinositol N-acetylglucosaminyltransferase subunit P)
- LOC110609610 (phosphatidylinositol glycan anchor biosynthesis class U protein)
- LOC110611988 (uncharacterized LOC110611988)
- LOC110613633 (phosphatidylinositol N-acetylglucosaminyltransferase subunit A)
- LOC110619653 (putative GPI-anchor transamidase)
- LOC110622916 (uncharacterized LOC110622916)
- LOC110625541 (uncharacterized protein C1450.15)
- LOC110626462 (GPI ethanolamine phosphate transferase 3)
- LOC110626844 (uncharacterized protein C630.12)
- LOC110628084 (phosphatidylinositol glycan anchor biosynthesis class U protein)
- LOC110629932 (GPI transamidase component PIG-S)
- LOC110630253 (GPI transamidase component PIG-T)
- LOC110630760 (GPI mannosyltransferase 1)
- manes.06g162100
- manes.08g063000
- manes.15g132000

MapMan bin: Protein modification > lipidation
Identifier: 18.3
Parent bin: Protein modification
Child terms with annotated genes: Protein modification > lipidation > N-terminal myristoylation (2); Protein modification > lipidation > Cys-linked prenylation (6); Protein modification > lipidation > Cys-linked S-acylation (38); Protein modification > lipidation > glycophosphatidylinositol (GPI) anchor addition (22)
